Glycerolipid metabolism in [Mollicutes] bacterium Phil14 (metagenomic species pangenome msp_1666)
Subsystem of Gut microbiome atlas model msp_1666, a genome-scale metabolic model of [Mollicutes] bacterium Phil14 (metagenomic species pangenome msp_1666). It holds 11 reactions.
The model file names no subsystems; reactions are grouped by the subsystem or pathway that their identifiers have in BiGG, VMH, KEGG or MetaCyc, so a group may be only a fragment of its pathway.

1. Glycerol:NAD+ oxidoreductase, EC 1.1.1.6
   NADH + H+ + Glycerone → NAD + Glycerol  (cytosol)

2. ATP:glycerol 3-phosphotransferase, EC 2.7.1.30
   ATP + Glycerol → ADP + Glycerol-3-phosphate  (cytosol)

3. acyl-CoA:sn-glycerol-3-phosphate 1-O-acyltransferase, EC 2.3.1.15
   Glycerol-3-phosphate + Acyl-CoA → CoA + 1-Acyl-sn-glycerol 3-phosphate  (cytosol)

4. 1-acylglycerol-3-phosphate O-acyltransferase, EC 2.3.1.51
   1-Acyl-sn-glycerol 3-phosphate + Acyl-CoA → CoA + 1,2-diacyl-sn-glycerol 3-phosphate  (cytosol)

5. Glycerol:NAD+ oxidoreductase, EC 1.1.1.1, 1.1.1.2, 1.1.1.21, 1.1.1.72
   NADH + H+ + D-Glyceraldehyde → NAD + Glycerol  (cytosol)

6. Glycerol:NADP+ oxidoreductase, EC 1.1.1.1, 1.1.1.2, 1.1.1.21, 1.1.1.72
   NADPH + H+ + D-Glyceraldehyde → NADP + Glycerol  (cytosol)

7. Glycerol-ester acylhydrolase, EC 3.1.1.23, 3.1.1.79
   H2O + Glyceride → Carboxylic acid + H+ + Glycerol  (cytosol)

8. D-Glyceraldehyde:NAD+ oxidoreductase, EC 1.2.1.3
   H2O + NAD + D-Glyceraldehyde → NADH + 2 H+ + Glycerate  (cytosol)

9. Phosphatidylglycerol:membrane-derived-oligosaccharide-D-glucose, EC 2.7.8.20
   Phosphatidylglycerol + Diglucosyl-diacylglycerol ⇌ 1,2-Diacyl-sn-glycerol + Glycerophosphoglycoglycerolipid  (cytosol)

10. ATP:1,2-diacylglycerol 3-phosphotransferase, EC 2.7.1.107
   ATP + 1,2-Diacyl-sn-glycerol → ADP + 1,2-diacyl-sn-glycerol 3-phosphate  (cytosol)

11. UDPglucose:1,2-diacylglycerol 3-D-glucosyltransferase, EC 2.4.1.157
   UDP-glucose + 1,2-Diacyl-sn-glycerol ⇌ UDP + Glcbeta1->3acyl2Gro  (cytosol)